Organism: Dysosmobacter welbionis. Proteins placed by automatic annotation (unreviewed entries).

Sub-pathway: N(1)-(5-phospho-D-ribosyl)glycinamide from 5-phospho-alpha-D-ribose 1-diphosphate
Step 1 of 2: amidophosphoribosyltransferase (EC 2.4.2.14). Genes: purF (EIO64_14305, A0A4D7B3X0)
  5-phospho-beta-D-ribosylamine + L-glutamate + diphosphate = 5-phospho-alpha-D-ribose 1-diphosphate + L-glutamine + H2O [RHEA:14905]
Step 2 of 2: phosphoribosylamine--glycine ligase (EC 6.3.4.13). Genes: purD (EIO64_14280, A0A4D7AM94)
  5-phospho-beta-D-ribosylamine + glycine + ATP = N(1)-(5-phospho-beta-D-ribosyl)glycinamide + ADP + phosphate + H(+) [RHEA:17453]

Sub-pathway: N(2)-formyl-N(1)-(5-phospho-D-ribosyl)glycinamide from N(1)-(5-phospho-D-ribosyl)glycinamide (10-formyl THF route)
Step 1 of 1: phosphoribosylglycinamide formyltransferase 1 (EC 2.1.2.2). Genes: purN (EIO64_14295, A0A4D7ARA7)
  N(1)-(5-phospho-beta-D-ribosyl)glycinamide + (6R)-10-formyltetrahydrofolate = N(2)-formyl-N(1)-(5-phospho-beta-D-ribosyl)glycinamide + (6S)-5,6,7,8-tetrahydrofolate + H(+) [RHEA:15053]

Sub-pathway: 5-amino-1-(5-phospho-D-ribosyl)imidazole from N(2)-formyl-N(1)-(5-phospho-D-ribosyl)glycinamide
Step 2 of 2: phosphoribosylformylglycinamidine cyclo-ligase (EC 6.3.3.1). Genes: purM (EIO64_14300, A0A4D7B1P4)
  2-formamido-N(1)-(5-O-phospho-beta-D-ribosyl)acetamidine + ATP = 5-amino-1-(5-phospho-beta-D-ribosyl)imidazole + ADP + phosphate + H(+) [RHEA:23032]

Sub-pathway: 5-amino-1-(5-phospho-D-ribosyl)imidazole-4-carboxylate from 5-amino-1-(5-phospho-D-ribosyl)imidazole (N5-CAIR route)
Step 2 of 2: 5-(carboxyamino)imidazole ribonucleotide mutase (EC 5.4.99.18). Genes: purE (EIO64_14315, A0A4D7AL31)
  5-carboxyamino-1-(5-phospho-D-ribosyl)imidazole + H(+) = 5-amino-1-(5-phospho-D-ribosyl)imidazole-4-carboxylate [RHEA:13193]

Sub-pathway: 5-amino-1-(5-phospho-D-ribosyl)imidazole-4-carboxamide from 5-amino-1-(5-phospho-D-ribosyl)imidazole-4-carboxylate
Step 1 of 2: phosphoribosylaminoimidazolesuccinocarboxamide synthase (EC 6.3.2.6). Genes: purC (EIO64_14310, A0A4D7ARW4)
  5-amino-1-(5-phospho-D-ribosyl)imidazole-4-carboxylate + L-aspartate + ATP = (2S)-2-[5-amino-1-(5-phospho-beta-D-ribosyl)imidazole-4-carboxamido]succinate + ADP + phosphate + 2 H(+) [RHEA:22628]
Step 2 of 2: adenylosuccinate lyase (EC 4.3.2.2). Genes: purB (EIO64_10760, A0A4D7B0A9)
  N(6)-(1,2-dicarboxyethyl)-AMP = fumarate + AMP [RHEA:16853]
  (2S)-2-[5-amino-1-(5-phospho-beta-D-ribosyl)imidazole-4-carboxamido]succinate = 5-amino-1-(5-phospho-beta-D-ribosyl)imidazole-4-carboxamide + fumarate [RHEA:23920]

Pathway: IMP biosynthesis via de novo pathway (purine metabolism) in Dysosmobacter welbionis.
